AMP biosynthesis via salvage pathway in Micromonospora pattaloongensis

Class: Purine metabolism. Proteins placed by automatic annotation (unreviewed entries).

Sub-pathway: AMP from ADP
Step 1 of 1: adenylate kinase (EC 2.7.4.3). Genes: adk (SAMN05444365_103415, A0A1H3MK09)
  AMP + ATP = 2 ADP [RHEA:12973]

Sub-pathway: AMP from adenine
Step 1 of 1: adenine phosphoribosyltransferase (EC 2.4.2.7). Genes: apt (SAMN05444365_11084, A0A1H3S5E7)
  AMP + diphosphate = 5-phospho-alpha-D-ribose 1-diphosphate + adenine [RHEA:16609]
